Protoporphyrin-IX biosynthesis in Thalassiosira oceanica

Class: Porphyrin-containing compound metabolism. Proteins placed by automatic annotation (unreviewed entries).

Sub-pathway: 5-aminolevulinate from L-glutamyl-tRNA(Glu)
Step 1 of 2: glutamyl-tRNA reductase (EC 1.2.1.70). Genes: THAOC_31577 (K0RB49)
  (S)-4-amino-5-oxopentanoate + tRNA(Glu) + NADP(+) = L-glutamyl-tRNA(Glu) + NADPH + H(+) [RHEA:12344]

Sub-pathway: coproporphyrinogen-III from 5-aminolevulinate
Step 1 of 4: porphobilinogen synthase (EC 4.2.1.24). Genes: THAOC_31221 (K0RC51)
  2 5-aminolevulinate = porphobilinogen + 2 H2O + H(+) [RHEA:24064]
Step 3 of 4: uroporphyrinogen-III synthase (EC 4.2.1.75). Genes: THAOC_20998 (K0RYI2)
  hydroxymethylbilane = uroporphyrinogen III + H2O [RHEA:18965]
Step 4 of 4: uroporphyrinogen decarboxylase (EC 4.1.1.37). Genes: THAOC_09007 (K0SWC3), THAOC_12840 (K0SZ23)
  uroporphyrinogen III + 4 H(+) = coproporphyrinogen III + 4 CO2 [RHEA:19865]

Sub-pathway: protoporphyrin-IX from protoporphyrinogen-IX
Step 1 of 1: protoporphyrinogen oxidase (EC 1.3.3.4). Genes: THAOC_33459 (K0R551)
  protoporphyrinogen IX + 3 O2 = protoporphyrin IX + 3 H2O2 [RHEA:25576]

Not placed at a step:
Other members. Genes: THAOC_36301 (K0QZJ9), THAOC_06585 (K0SZX1), THAOC_09237 (K0TG47)
